Organism: Glycine max
Source: MapMan bin assignment (MapMan store resource 533)

Genes assigned to this bin (1):
- LOC100788186 (geranylgeranyl pyrophosphate synthase-related protein, chloroplastic-like)

MapMan bin: Secondary metabolism > terpenoids > isoprenyl diphosphate biosynthesis > geranyl diphosphate synthase complex > regulatory subunit SSU/IDS12
Identifier: 9.1.3.1.2
Parent bin: Secondary metabolism > terpenoids > isoprenyl diphosphate biosynthesis > geranyl diphosphate synthase complex
